D-Amino acid metabolism - Klebsiella oxytoca KONIH1
KEGG pathway kok00470
Organism: Klebsiella oxytoca KONIH1 (Prokaryotes > Bacteria > Enterobacteria > Klebsiella)
Genes are placed on KEGG's reference pathway by orthology. The organism may not use every step.
Class: Metabolism > Metabolism of other amino acids

[Reactions]
- L-Arginine <=> D-Arginine (R00567, EC 5.1.1.10). Catalysed by amino-acid racemase: KONIH1_24165.
- L-Alanine <=> D-Alanine (R00401, EC 5.1.1.1). Catalysed by alanine racemase: KONIH1_17770, alr (KONIH1_01850).
- D-Alanine => D-Alanyl-D-alanine. ATP + 2 D-Alanine <=> ADP + Orthophosphate + D-Alanyl-D-alanine (R01150, EC 6.3.2.4). Catalysed by D-alanine-D-alanine ligase: ddl (KONIH1_04670), KONIH1_06305.
- L-Aspartate <=> D-Aspartate (R00491, EC 5.1.1.13). Catalysed by aspartate racemase: KONIH1_12535.
- L-Glutamine <=> D-Glutamine (R00579, EC 5.1.1.10). Catalysed by amino-acid racemase: KONIH1_24165.
- D-Glutamine => D-Glutamate. D-Glutamine + H2O <=> D-Glutamate + Ammonia (R01579, EC 3.5.1.2). Catalysed by glutaminase: KONIH1_08620, KONIH1_15300.
- D-Glutamate => UDP-N-acetylmuramoyl-L-alanyl-D-glutamate. ATP + UDP-N-acetylmuramoyl-L-alanine + D-Glutamate <=> ADP + Orthophosphate + UDP-N-acetylmuramoyl-L-alanyl-D-glutamate (R02783, EC 6.3.2.9). Catalysed by UDP-N-acetylmuramoylalanine--D-glutamate ligase: murD (KONIH1_04650).
- N-Acetyl-D-glutamate <=> N-Acetyl-L-glutamate (R13097, EC 5.1.1.25). Catalysed by L-Ala-D/L-Glu epimerase / N-acetyl-D-glutamate racemase: KONIH1_12375, KONIH1_10480.
- L-Glutamate <=> D-Glutamate (R00260, EC 5.1.1.3). Catalysed by glutamate racemase: KONIH1_00835.
- L-Serine <=> D-Serine (R00589, EC 5.1.1.10). Catalysed by amino-acid racemase: KONIH1_24165.
- D-Serine <=> Pyruvate. D-Serine <=> Pyruvate + Ammonia (R00221, EC 4.3.1.18). Catalysed by D-serine dehydratase: KONIH1_29055, KONIH1_03795.
- L-Ornithine <=> D-Ornithine (R00672, EC 5.1.1.10). Catalysed by amino-acid racemase: KONIH1_24165.
- D-Phenylalanine => Phenylpyruvate. D-Phenylalanine + H2O + Quinone <=> Phenylpyruvate + Ammonia + Hydroquinone (R01374, EC 1.4.5.1). Catalysed by D-amino-acid dehydrogenase: KONIH1_17775.
- L-Cysteine <=> D-Cysteine (R00903, EC 5.1.1.10). Catalysed by amino-acid racemase: KONIH1_24165.
- D-Cysteine => Pyruvate. D-Cysteine + H2O <=> Hydrogen sulfide + Ammonia + Pyruvate (R01874, EC 4.4.1.15). Catalysed by D-cysteine desulfhydrase: KONIH1_18765.
- LL-2,6-Diaminoheptanedioate <=> meso-2,6-Diaminoheptanedioate (R02735, EC 5.1.1.7). Catalysed by diaminopimelate epimerase: dapF (KONIH1_01135).
- meso-2,6-Diaminoheptanedioate => L-Lysine. meso-2,6-Diaminoheptanedioate <=> L-Lysine + CO2 (R00451, EC 4.1.1.20). Catalysed by diaminopimelate decarboxylase: KONIH1_24130.
- L-Lysine <=> D-Lysine (R00460, EC 5.1.1.10). Catalysed by amino-acid racemase: KONIH1_24165.
